Erythritol degradation in Pacificimonas flava

Class: Carbohydrate metabolism. Proteins placed by automatic annotation (unreviewed entries).

Member: L-erythrulose-1-phosphate isomerase (EC 5.3.1.33). Genes: tpiA (C725_0514, M2TDK0), tpiA (B5C34_11995, A0A219B6W3)
  L-erythrulose 1-phosphate = D-erythrulose 4-phosphate [RHEA:49588]
